Endocrine and other factor-regulated calcium reabsorption - Mandrillus leucophaeus (drill)
KEGG pathway mleu04961
Organism: Mandrillus leucophaeus (drill) (Eukaryotes > Animals > Mammals > Primates)
Genes are placed on KEGG's reference pathway by orthology. The organism may not use every step.
Class: Organismal Systems > Excretory system

Interactions and regulation (reference wiring, genes placed by orthology):
  PTH activates PTH1R.
  PTH1R activates 105548339 [GNAS]/105548340 [GNAS].
  105548339 [GNAS]/105548340 [GNAS] activates ADCY6/ADCY9.
  ADCY6/ADCY9 activates 3',5'-Cyclic AMP.
  3',5'-Cyclic AMP activates PRKACG/PRKACB/PRKACA.
  PRKACG/PRKACB/PRKACA activates TRPV5 by phosphorylation.
  Calcitriol binds VDR.
  VDR induces expression of TRPV5, CALB1 and SLC8A2/SLC8A1/SLC8A3.
  Estradiol-17beta binds ESR1.
  ESR1 induces expression of TRPV5, CALB1, ATP2B1 group (ATP2B1, ATP2B4, ATP2B2, ATP2B3) and SLC8A2/SLC8A1/SLC8A3.
  RAB11A binds TRPV5.
  TRPV5 binds RAB11A.
  KL activates ATP1A4 group (ATP1A4, ATP1A2, ATP1A3, ATP1A1, ATP1B4, ATP1B1, ATP1B2, ATP1B3, FXYD2).
  ATP1A4 group indirectly activates SLC8A2/SLC8A1/SLC8A3.
  KLK2/KLK1 activates BDKRB2.
  BDKRB2 activates GNAQ.
  GNAQ activates PLCB2 group (PLCB2, PLCB3, PLCB1, PLCB4).
  PLCB2 group activates Diacylglycerol.
  Diacylglycerol activates PRKCA/PRKCB/PRKCG.
  PRKCA/PRKCB/PRKCG activates TRPV5 by phosphorylation.
  KL activates TRPV5.
  Calcium cation binds CALB1.
  Calcium cation dissociates from CALB1.

Genes:
  KLK2 (105528940): kallikrein-2 isoform X1 [K01325; EC 3.4.21.35]
  KLK1 (105528944): kallikrein-1 [K01325; EC 3.4.21.35]
  DNM1 (105545667): dynamin-1 [K01528; EC 3.6.5.5]
  DNM3 (105554131): dynamin-3 isoform X1 [K01528; EC 3.6.5.5]
  FXYD2 (105528204): sodium/potassium-transporting ATPase subunit gamma isoform X1 [K01538]
  ATP1A4 (105532275): sodium/potassium-transporting ATPase subunit alpha-4 [K01539; EC 7.2.2.13]
  ATP1A2 (105532277): sodium/potassium-transporting ATPase subunit alpha-2 isoform X1 [K01539; EC 7.2.2.13]
  ATP1A3 (105542535): LOW QUALITY PROTEIN: sodium/potassium-transporting ATPase subunit alpha-3 [K01539; EC 7.2.2.13]
  ATP1A1 (105554375): sodium/potassium-transporting ATPase subunit alpha-1 isoform X1 [K01539; EC 7.2.2.13]
  ATP1B4 (105537539): protein ATP1B4 isoform X1 [K01540]
  ATP1B1 (105539598): sodium/potassium-transporting ATPase subunit beta-1 isoform X1 [K01540]
  ATP1B2 (105549867): sodium/potassium-transporting ATPase subunit beta-2 [K01540]
  ATP1B3 (105555629): sodium/potassium-transporting ATPase subunit beta-3 [K01540]
  PRKCA (105548239): protein kinase C alpha type [K02677; EC 2.7.11.13]
  BDKRB2 (105547899): B2 bradykinin receptor isoform X1 [K03916]
  PRKACG (105532068): cAMP-dependent protein kinase catalytic subunit gamma [K04345; EC 2.7.11.11]
  PRKACB (105538055): cAMP-dependent protein kinase catalytic subunit beta isoform X1 [K04345; EC 2.7.11.11]
  PRKACA (105540992): cAMP-dependent protein kinase catalytic subunit alpha isoform X1 [K04345; EC 2.7.11.11]
  PTH1R (105540479): parathyroid hormone receptor 1 [K04585]
  105548339: guanine nucleotide-binding protein G(s) subunit alpha isoforms XLas isoform X1 [K04632]
  105548340: neuroendocrine secretory protein 55 [K04632]
  GNAQ (105542500): guanine nucleotide-binding protein G(q) subunit alpha [K04634]
  CLTA (105554221): clathrin light chain A isoform X1 [K04644]
  CLTB (105546737): clathrin light chain B isoform X1 [K04645]
  CLTC (105539069): clathrin heavy chain 1 isoform X1 [K04646]
  CLTCL1 (105543884): clathrin heavy chain 2 [K04646]
  TRPV5 (105546612): transient receptor potential cation channel subfamily V member 5 [K04974]
  PTH (105554871): parathyroid hormone [K05261]
  SLC8A2 (105531812): sodium/calcium exchanger 2 isoform X1 [K05849]
  SLC8A1 (105532620): sodium/calcium exchanger 1 isoform X1 [K05849]
  SLC8A3 (105554433): sodium/calcium exchanger 3 isoform X1 [K05849]
  ATP2B1 (105545863): P-type Ca2+ transporter type 2B [K05850; EC 7.2.2.10]
  ATP2B4 (105547073): P-type Ca2+ transporter type 2B [K05850; EC 7.2.2.10]
  ATP2B2 (105549547): P-type Ca2+ transporter type 2B [K05850; EC 7.2.2.10]
  ATP2B3 (105555346): P-type Ca2+ transporter type 2B [K05850; EC 7.2.2.10]
  PLCB2 (105546224): 1-phosphatidylinositol 4,5-bisphosphate phosphodiesterase beta-2 [K05858; EC 3.1.4.11]
  PLCB3 (105549095): 1-phosphatidylinositol 4,5-bisphosphate phosphodiesterase beta-3 isoform X1 [K05858; EC 3.1.4.11]
  PLCB1 (105552818): 1-phosphatidylinositol 4,5-bisphosphate phosphodiesterase beta-1 [K05858; EC 3.1.4.11]
  PLCB4 (105553023): 1-phosphatidylinositol 4,5-bisphosphate phosphodiesterase beta-4 [K05858; EC 3.1.4.11]
  RAB11A (105530697): ras-related protein Rab-11A isoform X1 [K07904]
  ADCY6 (105544918): adenylate cyclase type 6 isoform X1 [K08046; EC 4.6.1.1]
  ADCY9 (105541508): adenylate cyclase type 9 [K08049; EC 4.6.1.1]
  VDR (105544946): vitamin D3 receptor [K08539]
  ESR1 (105551527): estrogen receptor isoform X1 [K08550]
  AP2A1 (105529017): AP-2 complex subunit alpha-1 [K11824]
  AP2A2 (105549355): AP-2 complex subunit alpha-2 [K11824]
  AP2B1 (105553363): AP-2 complex subunit beta-1 [K11825]
  AP2M1 (105541028): AP-2 complex subunit mu-1 [K11826]
  AP2S1 (105531696): AP-2 complex subunit sigma-1 [K11827]
  KL (105552234): klotho [K14756; EC 3.2.1.31]
  CALB1 (105541573): calbindin [K14757]
  PRKCB (105545146): protein kinase C beta type [K19662; EC 2.7.11.13]
  PRKCG (105539692): protein kinase C gamma type [K19663; EC 2.7.11.13]
  DNM2 (105550158): dynamin 2 [K23484; EC 3.6.5.5]
